C1QTNF3
Organism: Pan troglodytes

Receptors in cell-cell communication lists:
ADIPOR1: listed by ConnectomeDB2025; inferred from the human pair; PMID 21836066